Clusters of the STRING functional association network
Organism: Aegilops tauschii
Each line gives the genes, then the name.

A0A452ZFR4 (RING-type domain-containing protein); A0A453BJF8 (Casein kinase II subunit beta); A0A453BPE8 (Protein kinase domain-containing protein); A0A453JBI7 (Casein kinase II subunit beta); A0A453LVZ3 (Protein kinase domain-containing protein); A0A453M3B0 (RING-type domain-containing protein) -> Protein kinase CK2 complex, and Putative E3 ubiquitin-protein ligase RING1a/b
A0A452ZKZ0 (Uncharacterized protein); A0A453CAZ3 (Uncharacterized protein); A0A453CSB3 (Uncharacterized protein); A0A453CZX3 (Uncharacterized protein); A0A453E1N3 (Uncharacterized protein); A0A453E9S1 (Uncharacterized protein); A0A453FF47 (Uncharacterized protein); A0A453KHG2 (Uncharacterized protein); A0A453L7M4 (Uncharacterized protein); A0A453NU24 (Uncharacterized protein); A0A453S3A8 (Bromo domain-containing protein); A0A453STL0 (Uncharacterized protein); A0A453T9Q6 (Bromo domain-containing protein) -> Mixed, incl. NET domain, and CULT domain
A0A452ZKZ0 (Uncharacterized protein); A0A453E1N3 (Uncharacterized protein); A0A453KHG2 (Uncharacterized protein); A0A453L7M4 (Uncharacterized protein); A0A453T9Q6 (Bromo domain-containing protein) -> Mixed, incl. CULT domain, and Phagocytosis
A0A453CSB3 (Uncharacterized protein); A0A453CZX3 (Uncharacterized protein); A0A453FF47 (Uncharacterized protein); A0A453NU24 (Uncharacterized protein); A0A453STL0 (Uncharacterized protein) -> CULT domain, and NET domain
A0A453AWD2 (Tim44 domain-containing protein); A0A453FW79 (Uncharacterized protein); A0A453II48 (RF_PROK_I domain-containing protein); A0A453P3K5 (Uncharacterized protein); A0A453QI76 (Uncharacterized protein); A0A453RR34 (Uncharacterized protein) -> Mixed, incl. Tim44-like domain, and Ribosomal protein L17
A0A452XVH4 (Endoglucanase); A0A452XVI7 (Endoglucanase); A0A452XVP3 (Uncharacterized protein); A0A452XYT8 (Endoglucanase); A0A452Z880 (Uncharacterized protein); A0A453AMM8 (AB hydrolase-1 domain-containing protein); A0A453BEW5 (X8 domain-containing protein); A0A453BZE1 (Uncharacterized protein); A0A453D1I1 (Uncharacterized protein); A0A453DFE4 (Endoglucanase); A0A453DFS3 (AB hydrolase-1 domain-containing protein); A0A453DG72 (Uncharacterized protein); A0A453EFR5 (Endoglucanase); A0A453EMF9 (Uncharacterized protein); A0A453FM08 (Uncharacterized protein); A0A453I6N0 (Endoglucanase); A0A453KIU6 (Uncharacterized protein); A0A453LTD9 (Uncharacterized protein); A0A453LTE6 (Uncharacterized protein); A0A453LTG2 (Uncharacterized protein); A0A453LTK2 (Uncharacterized protein); A0A453LTL5 (Uncharacterized protein); A0A453LTN4 (Uncharacterized protein); A0A453LTQ7 (Glyco_hydro_3 domain-containing protein); A0A453MAB6 (Expansin); A0A453MBG4 (Cellulase domain-containing protein); A0A453MWI8 (X8 domain-containing protein); A0A453NCB4 (Uncharacterized protein); A0A453PI94 (Endoglucanase); A0A453PS59 (Endoglucanase); A0A453RAQ2 (Endoglucanase); A0A453SCS3 (Uncharacterized protein) -> Glucan catabolic process, and Methyl jasmonate esterase activity
A0A452XVH4 (Endoglucanase); A0A452XVI7 (Endoglucanase); A0A452XVP3 (Uncharacterized protein); A0A452XYT8 (Endoglucanase); A0A452Z880 (Uncharacterized protein); A0A453AMM8 (AB hydrolase-1 domain-containing protein); A0A453BEW5 (X8 domain-containing protein); A0A453D1I1 (Uncharacterized protein); A0A453DFE4 (Endoglucanase); A0A453DG72 (Uncharacterized protein); A0A453EFR5 (Endoglucanase); A0A453EMF9 (Uncharacterized protein); A0A453FM08 (Uncharacterized protein); A0A453I6N0 (Endoglucanase); A0A453LTD9 (Uncharacterized protein); A0A453LTE6 (Uncharacterized protein); A0A453LTG2 (Uncharacterized protein); A0A453LTK2 (Uncharacterized protein); A0A453LTL5 (Uncharacterized protein); A0A453LTN4 (Uncharacterized protein); A0A453LTQ7 (Glyco_hydro_3 domain-containing protein); A0A453MWI8 (X8 domain-containing protein); A0A453NCB4 (Uncharacterized protein); A0A453PI94 (Endoglucanase); A0A453PS59 (Endoglucanase); A0A453RAQ2 (Endoglucanase); A0A453SCS3 (Uncharacterized protein) -> Glucan catabolic process
A0A452XVH4 (Endoglucanase); A0A452XVI7 (Endoglucanase); A0A452XVP3 (Uncharacterized protein); A0A452Z880 (Uncharacterized protein); A0A453DFE4 (Endoglucanase); A0A453DG72 (Uncharacterized protein); A0A453EFR5 (Endoglucanase); A0A453EMF9 (Uncharacterized protein); A0A453FM08 (Uncharacterized protein); A0A453I6N0 (Endoglucanase); A0A453LTD9 (Uncharacterized protein); A0A453LTE6 (Uncharacterized protein); A0A453LTG2 (Uncharacterized protein); A0A453LTK2 (Uncharacterized protein); A0A453LTL5 (Uncharacterized protein); A0A453LTN4 (Uncharacterized protein); A0A453MWI8 (X8 domain-containing protein); A0A453NCB4 (Uncharacterized protein); A0A453PI94 (Endoglucanase); A0A453PS59 (Endoglucanase); A0A453RAQ2 (Endoglucanase); A0A453SCS3 (Uncharacterized protein) -> Glucan catabolic process
A0A452XVH4 (Endoglucanase); A0A452XVP3 (Uncharacterized protein); A0A452Z880 (Uncharacterized protein); A0A453DFE4 (Endoglucanase); A0A453DG72 (Uncharacterized protein); A0A453EMF9 (Uncharacterized protein); A0A453FM08 (Uncharacterized protein); A0A453I6N0 (Endoglucanase); A0A453LTD9 (Uncharacterized protein); A0A453LTE6 (Uncharacterized protein); A0A453LTK2 (Uncharacterized protein); A0A453LTL5 (Uncharacterized protein); A0A453LTN4 (Uncharacterized protein); A0A453MWI8 (X8 domain-containing protein); A0A453PI94 (Endoglucanase); A0A453PS59 (Endoglucanase) -> Glycoside hydrolase, family 3, N-terminal domain superfamily, and Cellulase activity
A0A452Z880 (Uncharacterized protein); A0A453DFE4 (Endoglucanase); A0A453DG72 (Uncharacterized protein); A0A453EMF9 (Uncharacterized protein); A0A453FM08 (Uncharacterized protein); A0A453I6N0 (Endoglucanase); A0A453LTD9 (Uncharacterized protein); A0A453LTK2 (Uncharacterized protein); A0A453LTL5 (Uncharacterized protein); A0A453PI94 (Endoglucanase); A0A453PS59 (Endoglucanase) -> Glycoside hydrolase family 3 C-terminal domain superfamily, and Carbohydrate binding domain CBM49
A0A452Z880 (Uncharacterized protein); A0A453DFE4 (Endoglucanase); A0A453EMF9 (Uncharacterized protein); A0A453I6N0 (Endoglucanase); A0A453PI94 (Endoglucanase) -> Mixed, incl. Carbohydrate binding domain CBM49, and Glycoside hydrolase, family 3, active site
A0A453DG72 (Uncharacterized protein); A0A453FM08 (Uncharacterized protein); A0A453LTD9 (Uncharacterized protein); A0A453LTL5 (Uncharacterized protein); A0A453PS59 (Endoglucanase) -> Glycoside hydrolase family 3 C-terminal domain superfamily
A0A452XCI4 (Uncharacterized protein); A0A452XHJ7 (Uncharacterized protein); A0A452XLR7 (Uncharacterized protein); A0A452XXX9 (Replication protein A subunit); A0A452Y0Y0 (ATP-dependent DNA helicase); A0A452YHB6 (FHA domain-containing protein); A0A452YIK1 (Toprim domain-containing protein); A0A452ZDE0 (BRCT domain-containing protein); A0A452ZIK6 (Uncharacterized protein); A0A452ZIN8 (Uncharacterized protein); A0A453ANK8 (ATP-dependent DNA helicase); A0A453ARG2 (DNA polymerase); A0A453AXN3 (Uncharacterized protein); A0A453BBM0 (RECA_2 domain-containing protein); A0A453C3A6 (Zinc-hook domain-containing protein); A0A453C838 (AAA domain-containing protein); A0A453C9B7 (Uncharacterized protein); A0A453CG89 (Checkpoint protein); A0A453CLR5 (AAA domain-containing protein); A0A453CX81 (Uncharacterized protein); A0A453DAY6 (Double-strand break repair protein); A0A453EQX7 (Uncharacterized protein); A0A453FJI6 (UmuC domain-containing protein); A0A453FNS0 (Uncharacterized protein); A0A453FXG7 (Uncharacterized protein); A0A453G493 (Uncharacterized protein); A0A453GWH8 (Uncharacterized protein); A0A453HTZ3 (Uncharacterized protein); A0A453I4D7 (Uncharacterized protein); A0A453IIU3 (Uncharacterized protein); A0A453JWM5 (Zinc-hook domain-containing protein); A0A453K772 (AAA domain-containing protein); A0A453KBB9 (Uncharacterized protein); A0A453KVP5 (Pectinesterase); A0A453LQU1 (Uncharacterized protein); A0A453NYA3 (RECA_2 domain-containing protein); A0A453PRN0 (ATP-dependent DNA helicase); A0A453R840 (DDT domain-containing protein); A0A453RBY6 (Toprim domain-containing protein); A0A453RT96 (Uncharacterized protein); A0A453RX49 (NAC domain-containing protein); A0A453S3T3 (XPGI domain-containing protein); A0A453S7Y1 (TPR_REGION domain-containing protein); A0A453SFK4 (DNA repair protein RAD51 homolog); A0A453SHN3 (Replication factor C subunit 1); A0A453SSE2 (DNA repair protein REV1); A0A453SVT3 (RECA_2 domain-containing protein); A0A453T434 (ERCC4 domain-containing protein) -> Mixed, incl. HDR through Homologous Recombination (HRR), and Sensing of DNA Double Strand Breaks
A0A452XCI4 (Uncharacterized protein); A0A452XHJ7 (Uncharacterized protein); A0A452XLR7 (Uncharacterized protein); A0A452XXX9 (Replication protein A subunit); A0A452Y0Y0 (ATP-dependent DNA helicase); A0A452YHB6 (FHA domain-containing protein); A0A452YIK1 (Toprim domain-containing protein); A0A452ZDE0 (BRCT domain-containing protein); A0A452ZIK6 (Uncharacterized protein); A0A452ZIN8 (Uncharacterized protein); A0A453ANK8 (ATP-dependent DNA helicase); A0A453AXN3 (Uncharacterized protein); A0A453BBM0 (RECA_2 domain-containing protein); A0A453C3A6 (Zinc-hook domain-containing protein); A0A453C838 (AAA domain-containing protein); A0A453C9B7 (Uncharacterized protein); A0A453CG89 (Checkpoint protein); A0A453CLR5 (AAA domain-containing protein); A0A453CX81 (Uncharacterized protein); A0A453DAY6 (Double-strand break repair protein); A0A453EQX7 (Uncharacterized protein); A0A453FNS0 (Uncharacterized protein); A0A453FXG7 (Uncharacterized protein); A0A453GWH8 (Uncharacterized protein); A0A453I4D7 (Uncharacterized protein); A0A453IIU3 (Uncharacterized protein); A0A453JWM5 (Zinc-hook domain-containing protein); A0A453K772 (AAA domain-containing protein); A0A453KVP5 (Pectinesterase); A0A453NYA3 (RECA_2 domain-containing protein); A0A453PRN0 (ATP-dependent DNA helicase); A0A453R840 (DDT domain-containing protein); A0A453RBY6 (Toprim domain-containing protein); A0A453RT96 (Uncharacterized protein); A0A453RX49 (NAC domain-containing protein); A0A453S3T3 (XPGI domain-containing protein); A0A453S7Y1 (TPR_REGION domain-containing protein); A0A453SFK4 (DNA repair protein RAD51 homolog); A0A453SHN3 (Replication factor C subunit 1); A0A453SVT3 (RECA_2 domain-containing protein); A0A453T434 (ERCC4 domain-containing protein) -> HDR through Homologous Recombination (HRR), and Sensing of DNA Double Strand Breaks
A0A452XHJ7 (Uncharacterized protein); A0A452XXX9 (Replication protein A subunit); A0A452Y0Y0 (ATP-dependent DNA helicase); A0A452YIK1 (Toprim domain-containing protein); A0A453ANK8 (ATP-dependent DNA helicase); A0A453BBM0 (RECA_2 domain-containing protein); A0A453C3A6 (Zinc-hook domain-containing protein); A0A453C9B7 (Uncharacterized protein); A0A453CG89 (Checkpoint protein); A0A453CLR5 (AAA domain-containing protein); A0A453CX81 (Uncharacterized protein); A0A453EQX7 (Uncharacterized protein); A0A453FNS0 (Uncharacterized protein); A0A453FXG7 (Uncharacterized protein); A0A453GWH8 (Uncharacterized protein); A0A453I4D7 (Uncharacterized protein); A0A453IIU3 (Uncharacterized protein); A0A453K772 (AAA domain-containing protein); A0A453KVP5 (Pectinesterase); A0A453NYA3 (RECA_2 domain-containing protein); A0A453PRN0 (ATP-dependent DNA helicase); A0A453RBY6 (Toprim domain-containing protein); A0A453RT96 (Uncharacterized protein); A0A453RX49 (NAC domain-containing protein); A0A453S3T3 (XPGI domain-containing protein); A0A453S7Y1 (TPR_REGION domain-containing protein); A0A453SHN3 (Replication factor C subunit 1); A0A453SVT3 (RECA_2 domain-containing protein); A0A453T434 (ERCC4 domain-containing protein) -> HDR through Homologous Recombination (HRR), and XPG-I domain
A0A452XHJ7 (Uncharacterized protein); A0A452XXX9 (Replication protein A subunit); A0A453ANK8 (ATP-dependent DNA helicase); A0A453BBM0 (RECA_2 domain-containing protein); A0A453C3A6 (Zinc-hook domain-containing protein); A0A453C9B7 (Uncharacterized protein); A0A453CG89 (Checkpoint protein); A0A453CLR5 (AAA domain-containing protein); A0A453CX81 (Uncharacterized protein); A0A453EQX7 (Uncharacterized protein); A0A453FNS0 (Uncharacterized protein); A0A453I4D7 (Uncharacterized protein); A0A453IIU3 (Uncharacterized protein); A0A453K772 (AAA domain-containing protein); A0A453KVP5 (Pectinesterase); A0A453NYA3 (RECA_2 domain-containing protein); A0A453PRN0 (ATP-dependent DNA helicase); A0A453RBY6 (Toprim domain-containing protein); A0A453RT96 (Uncharacterized protein); A0A453RX49 (NAC domain-containing protein); A0A453S3T3 (XPGI domain-containing protein); A0A453S7Y1 (TPR_REGION domain-containing protein); A0A453SHN3 (Replication factor C subunit 1); A0A453SVT3 (RECA_2 domain-containing protein) -> Mixed, incl. HDR through Single Strand Annealing (SSA), and DNA recombinase mediator complex
A0A452XHJ7 (Uncharacterized protein); A0A453ANK8 (ATP-dependent DNA helicase); A0A453BBM0 (RECA_2 domain-containing protein); A0A453C3A6 (Zinc-hook domain-containing protein); A0A453C9B7 (Uncharacterized protein); A0A453CX81 (Uncharacterized protein); A0A453EQX7 (Uncharacterized protein); A0A453FNS0 (Uncharacterized protein); A0A453KVP5 (Pectinesterase); A0A453NYA3 (RECA_2 domain-containing protein); A0A453PRN0 (ATP-dependent DNA helicase); A0A453RBY6 (Toprim domain-containing protein); A0A453RT96 (Uncharacterized protein); A0A453RX49 (NAC domain-containing protein); A0A453S3T3 (XPGI domain-containing protein); A0A453S7Y1 (TPR_REGION domain-containing protein); A0A453SHN3 (Replication factor C subunit 1); A0A453SVT3 (RECA_2 domain-containing protein) -> Mixed, incl. Flap endonuclease activity, and DNA recombinase mediator complex
A0A453ANK8 (ATP-dependent DNA helicase); A0A453BBM0 (RECA_2 domain-containing protein); A0A453CX81 (Uncharacterized protein); A0A453FNS0 (Uncharacterized protein); A0A453NYA3 (RECA_2 domain-containing protein); A0A453PRN0 (ATP-dependent DNA helicase); A0A453S3T3 (XPGI domain-containing protein); A0A453S7Y1 (TPR_REGION domain-containing protein); A0A453SHN3 (Replication factor C subunit 1); A0A453SVT3 (RECA_2 domain-containing protein) -> Mixed, incl. DNA recombinase mediator complex, and Exonuclease 1-like, PIN-like domain
A0A453ANK8 (ATP-dependent DNA helicase); A0A453CX81 (Uncharacterized protein); A0A453FNS0 (Uncharacterized protein); A0A453S3T3 (XPGI domain-containing protein); A0A453SHN3 (Replication factor C subunit 1) -> 5-flap endonuclease activity, and RQC domain
A0A453BBM0 (RECA_2 domain-containing protein); A0A453NYA3 (RECA_2 domain-containing protein); A0A453PRN0 (ATP-dependent DNA helicase); A0A453S7Y1 (TPR_REGION domain-containing protein); A0A453SVT3 (RECA_2 domain-containing protein) -> DNA recombinase mediator complex, and Annealing activity
A0A452XD71 (Uncharacterized protein); A0A452YK34 (Uncharacterized protein); A0A452Z1Q8 (Uncharacterized protein); A0A452ZQ63 (Uncharacterized protein); A0A452ZY31 (Uncharacterized protein); A0A453D4T3 (30S ribosomal protein S15); A0A453F057 (Ribosomal_TL5_C domain-containing protein); A0A453FK40 (MRP-S28 domain-containing protein); A0A453H2X1 (Uncharacterized protein); A0A453HK88 (Nucleoside diphosphate kinase); A0A453HNP2 (Ribosomal_S7 domain-containing protein); A0A453HT40 (Uncharacterized protein); A0A453J2R4 (Uncharacterized protein); A0A453JK87 (Uncharacterized protein); A0A453K045 (Nucleoside diphosphate kinase); A0A453K836 (Uncharacterized protein); A0A453KTJ2 (Uncharacterized protein); A0A453L673 (Uncharacterized protein); A0A453NM15 (Uncharacterized protein); A0A453PXY6 (Uncharacterized protein); A0A453Q1W4 (Ribosomal_S7 domain-containing protein); A0A453R298 (Uncharacterized protein); A0A453RBC6 (RNA_pol_A_CTD domain-containing protein); A0A453RTM5 (Uncharacterized protein); A0A453SVF5 (Ribosomal_S7 domain-containing protein); A0A453T732 (S5 DRBM domain-containing protein) -> Mixed, incl. Organellar small ribosomal subunit, and KH domain
A0A452XD71 (Uncharacterized protein); A0A452YK34 (Uncharacterized protein); A0A452ZY31 (Uncharacterized protein); A0A453D4T3 (30S ribosomal protein S15); A0A453F057 (Ribosomal_TL5_C domain-containing protein); A0A453FK40 (MRP-S28 domain-containing protein); A0A453H2X1 (Uncharacterized protein); A0A453HK88 (Nucleoside diphosphate kinase); A0A453J2R4 (Uncharacterized protein); A0A453JK87 (Uncharacterized protein); A0A453KTJ2 (Uncharacterized protein); A0A453L673 (Uncharacterized protein); A0A453Q1W4 (Ribosomal_S7 domain-containing protein); A0A453R298 (Uncharacterized protein); A0A453RBC6 (RNA_pol_A_CTD domain-containing protein); A0A453SVF5 (Ribosomal_S7 domain-containing protein); A0A453T732 (S5 DRBM domain-containing protein) -> Mixed, incl. Organellar small ribosomal subunit, and Ribosomal protein S7, conserved site
A0A452XHJ7 (Uncharacterized protein); A0A453C3A6 (Zinc-hook domain-containing protein); A0A453C9B7 (Uncharacterized protein); A0A453KVP5 (Pectinesterase); A0A453RT96 (Uncharacterized protein) -> Mixed, incl. RAD50, zinc hook, and Four-way junction helicase activity
A0A453CG89 (Checkpoint protein); A0A453CLR5 (AAA domain-containing protein); A0A453I4D7 (Uncharacterized protein); A0A453IIU3 (Uncharacterized protein); A0A453K772 (AAA domain-containing protein) -> Checkpoint clamp complex, and Replication factor C, C-terminal
A0A452Y0Y0 (ATP-dependent DNA helicase); A0A452YIK1 (Toprim domain-containing protein); A0A453FXG7 (Uncharacterized protein); A0A453GWH8 (Uncharacterized protein); A0A453T434 (ERCC4 domain-containing protein) -> Mixed, incl. DNA topoisomerase I, type IA, and 3-flap endonuclease activity
A0A452XLR7 (Uncharacterized protein); A0A452YHB6 (FHA domain-containing protein); A0A452ZDE0 (BRCT domain-containing protein); A0A452ZIK6 (Uncharacterized protein); A0A453DAY6 (Double-strand break repair protein); A0A453JWM5 (Zinc-hook domain-containing protein) -> Mre11 complex, and FATC domain
A0A452XD71 (Uncharacterized protein); A0A453F057 (Ribosomal_TL5_C domain-containing protein); A0A453FK40 (MRP-S28 domain-containing protein); A0A453JK87 (Uncharacterized protein); A0A453L673 (Uncharacterized protein); A0A453R298 (Uncharacterized protein); A0A453T732 (S5 DRBM domain-containing protein) -> Mixed, incl. Ribosomal L25p family, and Plastid small ribosomal subunit
A0A453ARG2 (DNA polymerase); A0A453FJI6 (UmuC domain-containing protein); A0A453G493 (Uncharacterized protein); A0A453HTZ3 (Uncharacterized protein); A0A453KBB9 (Uncharacterized protein); A0A453LQU1 (Uncharacterized protein); A0A453SSE2 (DNA repair protein REV1) -> Error-prone translesion synthesis, and DNA recombination/repair protein RecA, conserved site
A0A452Y172 (ERCC4 domain-containing protein); A0A453C099 (Uncharacterized protein); A0A453HID0 (Uncharacterized protein); A0A453INI6 (Replication protein A subunit); A0A453IUL8 (DNA topoisomerase); A0A453L6U6 (DNA topoisomerase); A0A453PRM6 (Replication protein A subunit); A0A453Q6U6 (RPA_C domain-containing protein); A0A453QKT9 (DNA_MISMATCH_REPAIR_2 domain-containing protein); A0A453SRQ6 (RPA_C domain-containing protein) -> DNA replication factor A complex, and DNA topoisomerase 3-like, TOPRIM domain
A0A452Y172 (ERCC4 domain-containing protein); A0A453C099 (Uncharacterized protein); A0A453HID0 (Uncharacterized protein); A0A453IUL8 (DNA topoisomerase); A0A453L6U6 (DNA topoisomerase) -> DNA topoisomerase 3-like, TOPRIM domain, and RQC domain
A0A452YMT7 (Uncharacterized protein); A0A453B4A2 (Uncharacterized protein); A0A453GLI7 (Uncharacterized protein); A0A453HUK5 (ATP-dependent DNA helicase); A0A453LD69 (Uncharacterized protein) -> Mixed, incl. Donson, and RecQ zinc-binding
A0A453AW45 (Uncharacterized protein); A0A453GKJ5 (BRCT domain-containing protein); A0A453GTH6 (Uncharacterized protein); A0A453HJ91 (Uncharacterized protein); A0A453LKJ6 (Helicase ATP-binding domain-containing protein) -> Mixed, incl. Double-strand break repair involved in meiotic recombination, and Mitotic G2 DNA damage checkpoint signaling
A0A452ZDJ2 (Uncharacterized protein); A0A453CJ44 (Uncharacterized protein); A0A453E096 (DDT domain-containing protein); A0A453EZQ7 (Helicase ATP-binding domain-containing protein); A0A453N753 (Uncharacterized protein) -> BRCT domain-containing protein At4g02110-like, and Maintenance of rDNA
A0A452Y801 (DNA_MISMATCH_REPAIR_2 domain-containing protein); A0A452ZFX5 (DNA_MISMATCH_REPAIR_2 domain-containing protein); A0A453CB86 (DNA_MISMATCH_REPAIR_2 domain-containing protein); A0A453CDX6 (DNA_MISMATCH_REPAIR_2 domain-containing protein); A0A453E8J3 (DNA_MISMATCH_REPAIR_2 domain-containing protein); A0A453GR69 (DNA_mis_repair domain-containing protein); A0A453GRG3 (DNA_mis_repair domain-containing protein); A0A453KSW0 (DNA mismatch repair protein); A0A453LKM4 (Uncharacterized protein); A0A453NZR4 (Uncharacterized protein) -> Mismatch repair complex, and MutS domain I
A0A452ZFX5 (DNA_MISMATCH_REPAIR_2 domain-containing protein); A0A453CB86 (DNA_MISMATCH_REPAIR_2 domain-containing protein); A0A453CDX6 (DNA_MISMATCH_REPAIR_2 domain-containing protein); A0A453GR69 (DNA_mis_repair domain-containing protein); A0A453NZR4 (Uncharacterized protein) -> MutLalpha complex, and MutS domain I
A0A452Y801 (DNA_MISMATCH_REPAIR_2 domain-containing protein); A0A453E8J3 (DNA_MISMATCH_REPAIR_2 domain-containing protein); A0A453GRG3 (DNA_mis_repair domain-containing protein); A0A453KSW0 (DNA mismatch repair protein); A0A453LKM4 (Uncharacterized protein) -> Mismatch repair complex
A0A452YZL8 (Uncharacterized protein); A0A453DMS7 (Uncharacterized protein); A0A453EU76 (Piezo_RRas_bdg domain-containing protein); A0A453MZU7 (Histone H2A); A0A453SJU2 (Uncharacterized protein); A0A453TAA3 (Uncharacterized protein) -> Mixed, incl. FAT domain, and Detection of mechanical stimulus
A0A452XRV8 (Uncharacterized protein); A0A452Y7A9 (DNA helicase); A0A452YL38 (CDT1 domain-containing protein); A0A452YVI2 (Protein kinase domain-containing protein); A0A452Z5N5 (DNA helicase); A0A452Z8S0 (Sld5 domain-containing protein); A0A452ZAM7 (MCM domain-containing protein); A0A452ZCK7 (DNA helicase); A0A452ZM25 (Sld5 domain-containing protein); A0A452ZUI9 (DNA replication complex GINS protein PSF2); A0A452ZYM1 (Uncharacterized protein); A0A453A9F7 (CDT1 domain-containing protein); A0A453B0Q4 (Uncharacterized protein); A0A453DED6 (Uncharacterized protein); A0A453E3N2 (Uncharacterized protein); A0A453EVM1 (DNA helicase); A0A453FCD9 (Origin of replication complex subunit 4); A0A453FQ27 (Sld5 domain-containing protein); A0A453FV14 (Uncharacterized protein); A0A453FY81 (Cell division control protein); A0A453G0L6 (DNA polymerase); A0A453G6S6 (DNA replication complex GINS protein SLD5); A0A453IUM5 (CCHC-type domain-containing protein); A0A453IXY1 (Uncharacterized protein); MCM7 (DNA replication licensing factor MCM7); A0A453KCG7 (Uncharacterized protein); A0A453KHN0 (WD_REPEATS_REGION domain-containing protein); A0A453KWM0 (Uncharacterized protein); A0A453LH34 (Zf-primase domain-containing protein); A0A453LUG0 (AAA_16 domain-containing protein); A0A453PWZ4 (DNA helicase); A0A453QG77 (Uncharacterized protein); A0A453QZC1 (Origin recognition complex subunit 1); A0A453R4K9 (MCM domain-containing protein); A0A453RC60 (ORC_WH_C domain-containing protein) -> DNA replication initiation, and CDC6 association with the ORC:origin complex
A0A452XRV8 (Uncharacterized protein); A0A452Y7A9 (DNA helicase); A0A452YL38 (CDT1 domain-containing protein); A0A452YVI2 (Protein kinase domain-containing protein); A0A452Z5N5 (DNA helicase); A0A452ZAM7 (MCM domain-containing protein); A0A452ZCK7 (DNA helicase); A0A453A9F7 (CDT1 domain-containing protein); A0A453B0Q4 (Uncharacterized protein); A0A453DED6 (Uncharacterized protein); A0A453E3N2 (Uncharacterized protein); A0A453EVM1 (DNA helicase); A0A453FCD9 (Origin of replication complex subunit 4); A0A453FY81 (Cell division control protein); A0A453IXY1 (Uncharacterized protein); MCM7 (DNA replication licensing factor MCM7); A0A453KCG7 (Uncharacterized protein); A0A453KWM0 (Uncharacterized protein); A0A453LH34 (Zf-primase domain-containing protein); A0A453LUG0 (AAA_16 domain-containing protein); A0A453PWZ4 (DNA helicase); A0A453QZC1 (Origin recognition complex subunit 1); A0A453R4K9 (MCM domain-containing protein); A0A453RC60 (ORC_WH_C domain-containing protein) -> Activation of the pre-replicative complex
A0A452Y7A9 (DNA helicase); A0A452YL38 (CDT1 domain-containing protein); A0A452YVI2 (Protein kinase domain-containing protein); A0A452Z5N5 (DNA helicase); A0A452ZAM7 (MCM domain-containing protein); A0A452ZCK7 (DNA helicase); A0A453DED6 (Uncharacterized protein); A0A453EVM1 (DNA helicase); A0A453FCD9 (Origin of replication complex subunit 4); A0A453FY81 (Cell division control protein); A0A453IXY1 (Uncharacterized protein); MCM7 (DNA replication licensing factor MCM7); A0A453KCG7 (Uncharacterized protein); A0A453KWM0 (Uncharacterized protein); A0A453LH34 (Zf-primase domain-containing protein); A0A453LUG0 (AAA_16 domain-containing protein); A0A453PWZ4 (DNA helicase); A0A453QZC1 (Origin recognition complex subunit 1); A0A453RC60 (ORC_WH_C domain-containing protein) -> DNA replication initiation, and Origin recognition complex
